A KEGG organism pathway
Organism: Indicator indicator (greater honeyguide) (Eukaryotes > Animals > Birds > other Telluraves)
The steps and any description are KEGG's general ones. This genome's genes are matched to them by orthology.
Only part of this genome's gene assignments is listed here.

## Reaction sequence 1
(1) L-Tryptophan => 5-Hydroxy-L-tryptophan. Tetrahydrobiopterin + L-Tryptophan + Oxygen <=> 5-Hydroxy-L-tryptophan + Dihydrobiopterin + H2O (R01814, EC 1.14.16.4). Catalysed by tryptophan 5-monooxygenase: TPH1 (128973984), TPH2 (128980941).
(2) 5-Hydroxy-L-tryptophan => Serotonin. 5-Hydroxy-L-tryptophan <=> Serotonin + CO2 (R02701, EC 4.1.1.28). Catalysed by aromatic-L-amino-acid/L-tryptophan decarboxylase: DDC (128967542).
(3) Serotonin => N-Acetylserotonin. Acetyl-CoA + Serotonin <=> CoA + N-Acetylserotonin (R02911, EC 2.3.1.87). Catalysed by arylalkylamine N-acetyltransferase: AANAT (128976743).
(4) N-Acetylserotonin => Melatonin. S-Adenosyl-L-methionine + N-Acetylserotonin <=> S-Adenosyl-L-homocysteine + Melatonin (R03130, EC 2.1.1.4). Catalysed by acetylserotonin O-methyltransferase: ASMT (128969084).

## Further reactions
* 2-Amino-3-carboxymuconate semialdehyde => 2-Aminomuconate semialdehyde. 2-Amino-3-carboxymuconate semialdehyde <=> 2-Aminomuconate semialdehyde + CO2 (R04323, EC 4.1.1.45). Catalysed by aminocarboxymuconate-semialdehyde decarboxylase: ACMSD (128967083).
* 2-Aminomuconate semialdehyde => 2-Aminomuconate. 2-Aminomuconate semialdehyde + NAD+ + H2O <=> 2-Aminomuconate + H+ + NADH (R03889, EC 1.2.1.32). Catalysed by aminomuconate-semialdehyde dehydrogenase: ALDH8A1 (128978309).
* L-Tryptophan => Tryptamine. L-Tryptophan <=> Tryptamine + CO2 (R00685, EC 4.1.1.105, 4.1.1.28). Catalysed by aromatic-L-amino-acid/L-tryptophan decarboxylase: DDC.
* 3-Hydroxyanthranilate => Cinnavalininate. 2 3-Hydroxyanthranilate + 4 Oxygen <=> Cinnavalininate + 2 Superoxide + 2 Hydrogen peroxide + 2 H+ (R02670, EC 1.11.1.6). Catalysed by catalase: CAT (128973842).
* Indole-3-acetaldehyde => Indole-3-acetate. Indole-3-acetaldehyde + NAD+ + H2O <=> Indole-3-acetate + NADH + H+ (R02678, EC 1.2.1.3). Catalysed by aldehyde dehydrogenase family 9 member A1: ALDH9A1 (128969329); aldehyde dehydrogenase family 7 member A1: ALDH7A1 (128979192).
* L-Kynurenine => 4-(2-Aminophenyl)-2,4-dioxobutanoate. L-Kynurenine + 2-Oxoglutarate <=> 4-(2-Aminophenyl)-2,4-dioxobutanoate + L-Glutamate (R01956, EC 2.6.1.7). Catalysed by kynurenine---oxoglutarate transaminase / cysteine-S-conjugate beta-lyase / glutamine---phenylpyruvate transaminase: KYAT3 (128969726), KYAT1 (128976365); kynurenine/2-aminoadipate aminotransferase: AADAT (128968508).
* 3-Hydroxy-L-kynurenine => 4-(2-Amino-3-hydroxyphenyl)-2,4-dioxobutanoate. 3-Hydroxy-L-kynurenine + 2-Oxoglutarate <=> 4-(2-Amino-3-hydroxyphenyl)-2,4-dioxobutanoate + L-Glutamate (R04171, EC 2.6.1.7). Catalysed by kynurenine---oxoglutarate transaminase / cysteine-S-conjugate beta-lyase / glutamine---phenylpyruvate transaminase: KYAT3, KYAT1; kynurenine/2-aminoadipate aminotransferase: AADAT.
* 3-Hydroxykynurenamine => 4,8-Dihydroxyquinoline. 3-Hydroxykynurenamine + Oxygen <=> 4,8-Dihydroxyquinoline + Ammonia + Hydrogen peroxide (R04907, EC 1.4.3.4). Catalysed by monoamine oxidase: 128968231, MAOB (128977756).
* 2-Oxoadipate => Glutaryl-CoA. 2-Oxoadipate + CoA + NAD+ <=> Glutaryl-CoA + CO2 + NADH + H+ (R01933, EC 1.2.1.-). Catalysed by dihydrolipoyl dehydrogenase: DLD (128980850); 2-oxoglutarate dehydrogenase E2 component (dihydrolipoamide succinyltransferase): DLST (128966829); 2-oxoadipate dehydrogenase E1 component: DHTKD1 (128980880).
* Crotonoyl-CoA => (S)-3-Hydroxybutanoyl-CoA. (S)-3-Hydroxybutanoyl-CoA <=> Crotonoyl-CoA + H2O (R03026, EC 4.2.1.17). Catalysed by enoyl-CoA hydratase / 3-hydroxyacyl-CoA dehydrogenase / 3,2-trans-enoyl-CoA isomerase: EHHADH (128970778); enoyl-CoA hydratase / long-chain 3-hydroxyacyl-CoA dehydrogenase: HADHA (128968828).
* (S)-3-Hydroxybutanoyl-CoA => Acetoacetyl-CoA. (S)-3-Hydroxybutanoyl-CoA + NAD+ <=> Acetoacetyl-CoA + NADH + H+ (R01975, EC 1.1.1.35). Catalysed by 3-hydroxyacyl-CoA dehydrogenase: HADH (128968434); enoyl-CoA hydratase / 3-hydroxyacyl-CoA dehydrogenase / 3,2-trans-enoyl-CoA isomerase: EHHADH.
* Acetoacetyl-CoA => Acetyl-CoA. 2 Acetyl-CoA <=> CoA + Acetoacetyl-CoA (R00238, EC 2.3.1.9). Catalysed by acetyl-CoA C-acetyltransferase: ACAT2 (128977918), ACAT1 (128981422).
* 5-Hydroxykynurenine => 5-Hydroxykynurenamine. 5-Hydroxykynurenamine + CO2 <=> 5-Hydroxykynurenine (R04909, EC 4.1.1.28). Catalysed by aromatic-L-amino-acid/L-tryptophan decarboxylase: DDC.
* 5-Hydroxykynurenamine => 4,6-Dihydroxyquinoline. 5-Hydroxykynurenamine + H2O + Oxygen <=> 4,6-Dihydroxyquinoline + Ammonia + Hydrogen peroxide + H2O (R04908, EC 1.4.3.4). Catalysed by monoamine oxidase: 128968231, MAOB.
* Serotonin => 5-Hydroxyindoleacetaldehyde. Serotonin + H2O + Oxygen <=> 5-Hydroxyindoleacetaldehyde + Ammonia + Hydrogen peroxide (R02908, EC 1.4.3.4). Catalysed by monoamine oxidase: 128968231, MAOB.
* 5-Hydroxyindoleacetaldehyde => 5-Hydroxyindoleacetate. 5-Hydroxyindoleacetaldehyde + NAD+ + H2O <=> 5-Hydroxyindoleacetate + H+ + NADH (R04903, EC 1.2.1.3). Catalysed by aldehyde dehydrogenase family 9 member A1: ALDH9A1; aldehyde dehydrogenase family 7 member A1: ALDH7A1.
* 5-Hydroxyindoleacetate => 5-Methoxyindoleacetate. S-Adenosyl-L-methionine + 5-Hydroxyindoleacetate <=> S-Adenosyl-L-homocysteine + 5-Methoxyindoleacetate (R04905, EC 2.1.1.4). Catalysed by acetylserotonin O-methyltransferase: ASMT.
* 5-Hydroxyindoleacetaldehyde => 5-Hydroxyindoleacetate. 5-Hydroxyindoleacetaldehyde + Oxygen + H2O <=> 5-Hydroxyindoleacetate + Hydrogen peroxide (R04904, EC 1.2.3.1). Catalysed by aldehyde oxidase: AOX1 (128966867).
* Melatonin => 6-Hydroxymelatonin. Melatonin + [Reduced NADPH---hemoprotein reductase] + Oxygen <=> 6-Hydroxymelatonin + [Oxidized NADPH---hemoprotein reductase] + H2O (R03629, EC 1.14.14.1). Catalysed by cytochrome P450 family 1 subfamily B1: 128980302.
* Tryptamine => Indole-3-acetaldehyde. Tryptamine + H2O + Oxygen <=> Indole-3-acetaldehyde + Ammonia + Hydrogen peroxide (R02173, EC 1.4.3.4). Catalysed by monoamine oxidase: 128968231, MAOB.

Name of this pathway: Tryptophan metabolism - Indicator indicator (greater honeyguide)
KEGG pathway iin00380
Class: Metabolism > Amino acid metabolism

## Modules complete in this genome
* Melatonin biosynthesis, animals, tryptophan => serotonin => melatonin (M00037)
